UMP biosynthesis via salvage pathway in Marinomonas hwangdonensis

Class: Pyrimidine metabolism. Proteins placed by automatic annotation (unreviewed entries).

Sub-pathway: UMP from uracil
Step 1 of 1: uracil phosphoribosyltransferase (EC 2.4.2.9). Genes: upp (EBI00_05175, A0A3M8Q8C8)
  UMP + diphosphate = 5-phospho-alpha-D-ribose 1-diphosphate + uracil [RHEA:13017]
